MapMan bin: Vesicle trafficking > ER export trafficking > vesicle tethering > TRAPP-I tethering complex
Species: Acer truncatum
Database: MapMan bin assignment (PLAZA 5.0)
Identifier: 22.1.3.1
Parent bin: Vesicle trafficking > ER export trafficking > vesicle tethering
Child terms with annotated genes: Vesicle trafficking > ER export trafficking > vesicle tethering > TRAPP-I tethering complex > component TRAPPC1/BET5 (1); Vesicle trafficking > ER export trafficking > vesicle tethering > TRAPP-I tethering complex > component TRAPPC2/TRS20 (1); Vesicle trafficking > ER export trafficking > vesicle tethering > TRAPP-I tethering complex > component TRAPPC5/TRS31 (1); Vesicle trafficking > ER export trafficking > vesicle tethering > TRAPP-I tethering complex > component TRAPPC6/TRS33 (1)

Vesicle trafficking > ER export trafficking > vesicle tethering > TRAPP-I tethering complex > component TRAPPC1/BET5 (1):
Atru.ctg97_1.50

Vesicle trafficking > ER export trafficking > vesicle tethering > TRAPP-I tethering complex > component TRAPPC2/TRS20 (1):
- Atru.chr2.1839

Vesicle trafficking > ER export trafficking > vesicle tethering > TRAPP-I tethering complex > component TRAPPC5/TRS31 (1):
- Atru.chr7.129

Vesicle trafficking > ER export trafficking > vesicle tethering > TRAPP-I tethering complex > component TRAPPC6/TRS33 (1):
- Atru.chr2.617
